Oxylipin biosynthesis in Diospyros kaki

Class: Lipid metabolism. Proteins placed by automatic annotation (unreviewed entries).

Other members. Genes: Lox1 (L7NSM0), Lox3 (L7NSX1), LOX3 (A0A067ZSZ0), LOX4 (A0A067ZTD3)
